Glutathione metabolism in Cronobacter sakazakii ATCC BAA-894

Class: Sulfur metabolism. Proteins placed by automatic annotation (unreviewed entries).

Member: gamma-glutamyltransferase (EC 2.3.2.2); glutathione gamma-glutamate hydrolase (EC 3.4.19.13). Genes: ESA_04296 (A7ME82)
  an N-terminal (5-L-glutamyl)-[peptide] + an alpha-amino acid = 5-L-glutamyl amino acid + an N-terminal L-alpha-aminoacyl-[peptide] [RHEA:23904]
  glutathione + H2O = L-cysteinylglycine + L-glutamate [RHEA:28807]
  an S-substituted glutathione + H2O = an S-substituted L-cysteinylglycine + L-glutamate [RHEA:59468]
